# Cellular respiration > oxidative phosphorylation > alternative NAD(P)H dehydrogenase activities > alternative oxidase (AOx)

Organism: Glycine max
Source: MapMan bin assignment (MapMan store resource 533)

Genes assigned to this bin (4):
AOX1 AOX2 AOX3 glyma.05g117200

Identifier: 2.4.2.2
Parent bin: Cellular respiration > oxidative phosphorylation > alternative NAD(P)H dehydrogenase activities
